CYP4A22: predicted functional interactions
Reactome functional interaction network. Organism: Homo sapiens.

- CYP4A22 has a predicted functional interaction (classifier score) with CYP4A11 (0.96).